Terpenoid backbone biosynthesis - Spongiibacter taiwanensis
KEGG pathway staw00900
Organism: Spongiibacter taiwanensis (Prokaryotes > Bacteria > other Gammaproteobacteria > Spongiibacter)
The steps and any description are KEGG's general ones. This genome's genes are matched to them by orthology.
Class: Metabolism > Metabolism of terpenoids and polyketides

Terpenoids, also known as isoprenoids, are a large class of natural products consisting of isoprene (C5) units. There are two biosynthetic pathways, the mevalonate pathway and the non-mevalonate pathway or the MEP/DOXP pathway, for the terpenoid building blocks: isopentenyl diphosphate (IPP) and dimethylallyl diphosphate (DMAPP). The action of prenyltransferases then generates higher-order building blocks: geranyl diphosphate (GPP), farsenyl diphosphate (FPP), and geranylgeranyl diphosphate (GGPP), which are the precursors of monoterpenoids (C10), sesquiterpenoids (C15), and diterpenoids (C20), respectively. Condensation of these building blocks gives rise to the precursors of sterols (C30) and carotenoids (C40). The MEP/DOXP pathway is absent in higher animals and fungi, but in green plants the MEP/DOXP and mevalonate pathways co-exist in separate cellular compartments. The MEP/DOXP pathway, operating in the plastids, is responsible for the formation of essential oil monoterpenes and linalyl acetate, some sesquiterpenes, diterpenes, and carotenoids and phytol. The mevalonate pathway, operating in the cytosol, gives rise to triterpenes, sterols, and most sesquiterpenes.

C5 isoprenoid biosynthesis, non-mevalonate pathway (module M00096, partly present)
1) D-Glyceraldehyde 3-phosphate + Pyruvate <=> 1-Deoxy-D-xylulose 5-phosphate. Pyruvate + D-Glyceraldehyde 3-phosphate <=> 1-Deoxy-D-xylulose 5-phosphate + CO2 (R05636, EC 2.2.1.7). Catalysed by 1-deoxy-D-xylulose-5-phosphate synthase: dxs (NCG89_10980).
2) 1-Deoxy-D-xylulose 5-phosphate => 2-C-Methyl-D-erythritol 4-phosphate. 2-C-Methyl-D-erythritol 4-phosphate + NADP+ <=> 1-Deoxy-D-xylulose 5-phosphate + NADPH + H+ (R05688, EC 1.1.1.267). Catalysed by 1-deoxy-D-xylulose-5-phosphate reductoisomerase: ispC (NCG89_15765).
3) 2-C-Methyl-D-erythritol 4-phosphate => 4-(Cytidine 5'-diphospho)-2-C-methyl-D-erythritol. 2-C-Methyl-D-erythritol 4-phosphate + CTP <=> 4-(Cytidine 5'-diphospho)-2-C-methyl-D-erythritol + Diphosphate (R05633, EC 2.7.7.60). Catalysed by 2-C-methyl-D-erythritol 4-phosphate cytidylyltransferase: ispD (NCG89_02205).
4) 4-(Cytidine 5'-diphospho)-2-C-methyl-D-erythritol => 2-Phospho-4-(cytidine 5'-diphospho)-2-C-methyl-D-erythritol. 4-(Cytidine 5'-diphospho)-2-C-methyl-D-erythritol + ATP <=> 2-Phospho-4-(cytidine 5'-diphospho)-2-C-methyl-D-erythritol + ADP (R05634, EC 2.7.1.148). Catalysed by 4-diphosphocytidyl-2-C-methyl-D-erythritol kinase: ispE (NCG89_06055).
5) 2-Phospho-4-(cytidine 5'-diphospho)-2-C-methyl-D-erythritol => 2-C-Methyl-D-erythritol 2,4-cyclodiphosphate. 2-Phospho-4-(cytidine 5'-diphospho)-2-C-methyl-D-erythritol <=> 2-C-Methyl-D-erythritol 2,4-cyclodiphosphate + CMP (R05637, EC 4.6.1.12). Catalysed by 2-C-methyl-D-erythritol 2,4-cyclodiphosphate synthase: ispF (NCG89_02200).
6) 2-C-Methyl-D-erythritol 2,4-cyclodiphosphate => 1-Hydroxy-2-methyl-2-butenyl 4-diphosphate. 2-C-Methyl-D-erythritol 2,4-cyclodiphosphate + 2 Reduced ferredoxin <=> 1-Hydroxy-2-methyl-2-butenyl 4-diphosphate + H2O + 2 Oxidized ferredoxin (R08689, EC 1.17.7.1). Catalysed by (E)-4-hydroxy-3-methylbut-2-enyl-diphosphate synthase: ispG (NCG89_15895). Alternatively: 1-Hydroxy-2-methyl-2-butenyl 4-diphosphate + H2O + Oxidized flavodoxin <=> 2-C-Methyl-D-erythritol 2,4-cyclodiphosphate + Reduced flavodoxin (R10859, EC 1.17.7.3). Catalysed by (E)-4-hydroxy-3-methylbut-2-enyl-diphosphate synthase: ispG.
7) 1-Hydroxy-2-methyl-2-butenyl 4-diphosphate => Isopentenyl diphosphate. 1-Hydroxy-2-methyl-2-butenyl 4-diphosphate + 2 Reduced ferredoxin + 2 H+ <=> Isopentenyl diphosphate + 2 Oxidized ferredoxin + H2O (R05884, EC 1.17.7.4). Catalysed by 4-hydroxy-3-methylbut-2-en-1-yl diphosphate reductase: ispH (NCG89_05325).
8) Isopentenyl diphosphate <=> Dimethylallyl diphosphate. Reaction R01123. No gene is listed for this step.

C10-C20 isoprenoid biosynthesis, bacteria (module M00364, partly present)
1) Dimethylallyl diphosphate + Isopentenyl diphosphate => Geranyl diphosphate. Dimethylallyl diphosphate + Isopentenyl diphosphate <=> Diphosphate + Geranyl diphosphate (R01658, EC 2.5.1.1). Catalysed by farnesyl diphosphate synthase: NCG89_10985.
2) Geranyl diphosphate + Isopentenyl diphosphate => trans,trans-Farnesyl diphosphate. Geranyl diphosphate + Isopentenyl diphosphate <=> Diphosphate + trans,trans-Farnesyl diphosphate (R02003, EC 2.5.1.10). Catalysed by farnesyl diphosphate synthase: NCG89_10985.
3) trans,trans-Farnesyl diphosphate + Isopentenyl diphosphate => Geranylgeranyl diphosphate. Reaction R02061. No gene is listed for this step.

Further reactions
  Acetyl-CoA <=> Acetoacetyl-CoA. 2 Acetyl-CoA <=> CoA + Acetoacetyl-CoA (R00238, EC 2.3.1.9). Catalysed by acetyl-CoA C-acetyltransferase: NCG89_03365, NCG89_04425, NCG89_04500, NCG89_06180, NCG89_13750, NCG89_13915, NCG89_14340.
  trans-Anhydromevalonate 5-phosphate => Isopentenyl phosphate. trans-Anhydromevalonate 5-phosphate <=> Isopentenyl phosphate + CO2 (R12895, EC 4.1.1.126). Catalysed by flavin prenyltransferase: NCG89_06295.
  1-Hydroxy-2-methyl-2-butenyl 4-diphosphate => Dimethylallyl diphosphate. Dimethylallyl diphosphate + 2 Oxidized ferredoxin + H2O <=> 1-Hydroxy-2-methyl-2-butenyl 4-diphosphate + 2 Reduced ferredoxin + 2 H+ (R08210, EC 1.17.7.4). Catalysed by 4-hydroxy-3-methylbut-2-en-1-yl diphosphate reductase: ispH.
  trans,trans-Farnesyl diphosphate => di-trans,poly-cis-Undecaprenyl diphosphate. trans,trans-Farnesyl diphosphate + 8 Isopentenyl diphosphate <=> di-trans,poly-cis-Undecaprenyl diphosphate + 8 Diphosphate (R06447, EC 2.5.1.31). Catalysed by undecaprenyl diphosphate synthase: uppS (NCG89_15755).
  trans,trans-Farnesyl diphosphate => all-trans-Octaprenyl diphosphate. trans,trans-Farnesyl diphosphate + 5 Isopentenyl diphosphate <=> all-trans-Octaprenyl diphosphate + 5 Diphosphate (R09248, EC 2.5.1.90). Catalysed by octaprenyl-diphosphate synthase: NCG89_07385.

Compounds on the reference map, across all species
Pyruvate; Acetyl-CoA; D-Glyceraldehyde 3-phosphate; Isopentenyl diphosphate; Dimethylallyl diphosphate; Acetoacetyl-CoA; Geranyl diphosphate; Geranylgeranyl diphosphate; (S)-3-Hydroxy-3-methylglutaryl-CoA; (R)-Mevalonate; trans,trans-Farnesyl diphosphate; (R)-5-Phosphomevalonate; (2E,6E)-Farnesol; (R)-5-Diphosphomevalonate; all-trans-Hexaprenyl diphosphate; cis-1,4-Polyisoprene; 2-trans,6-trans-Farnesal; all-trans-Nonaprenyl diphosphate; all-trans-Octaprenyl diphosphate; all-trans-Heptaprenyl diphosphate; all-trans-Pentaprenyl diphosphate; Protein C-terminal S-farnesyl-L-cysteine; di-trans,poly-cis-Undecaprenyl diphosphate; Protein C-terminal S-farnesyl-L-cysteine methyl ester; Phytyl diphosphate; ditrans,polycis-Polyprenyl diphosphate; Polyprenol; 2-C-Methyl-D-erythritol 4-phosphate; 4-(Cytidine 5'-diphospho)-2-C-methyl-D-erythritol; 2-Phospho-4-(cytidine 5'-diphospho)-2-C-methyl-D-erythritol; 1-Deoxy-D-xylulose 5-phosphate; 2-C-Methyl-D-erythritol 2,4-cyclodiphosphate; 1-Hydroxy-2-methyl-2-butenyl 4-diphosphate; Isoprene; 2-cis,6-trans-Farnesyl diphosphate; all-trans-Decaprenyl diphosphate; trans,octacis-Decaprenyl diphosphate; Farnesylcysteine; 2-cis,6-cis-Farnesyl diphosphate; tritrans,heptacis-Undecaprenyl diphosphate; trans,polycis-Polyprenyl diphosphate; S-Farnesyl protein; trans,trans-Farnesyl phosphate; Isopentenyl phosphate; (R)-Mevalonate 3-phosphate; (R)-Mevalonate 3,5-bisphosphate; trans-Anhydromevalonate 5-phosphate

Related pathways
  Glycolysis / Gluconeogenesis; Ubiquinone and other terpenoid-quinone biosynthesis; Cysteine and methionine metabolism
